Organism: Cyanidioschyzon merolae
Source: MapMan bin assignment (Mercator4 X4, Ensembl Plants 39)

Genes assigned to this bin (1):
- CYME_CMT590C (CDK tyrosine kinase WEE1)

MapMan bin: Cell cycle > interphase > G1 phase > WEE1 regulator kinase
Identifier: 13.2.1.5
Parent bin: Cell cycle > interphase > G1 phase
